A KEGG organism pathway
Organism: Choristoneura fumiferana (eastern spruce budworm) (Eukaryotes > Animals > Insects > Lepidoptera)
The steps and any description are KEGG's general ones. This genome's genes are matched to them by orthology.
Only part of this genome's gene assignments is listed here.

[Genes]
  Jafrac1 (141431718): peroxiredoxin 1 [K13279; EC 1.11.1.24]

The pathway described above: Cobalamin transport and metabolism - Choristoneura fumiferana (eastern spruce budworm)
KEGG pathway cfum04980
Class: Organismal Systems > Digestive system
